Organism: Glycine max
Source: MapMan bin assignment (MapMan store resource 533)

Genes assigned to this bin (8):
- LOC100798260 (calmodulin-binding receptor-like cytoplasmic kinase 3)
- LOC100811511 (calmodulin-binding receptor-like cytoplasmic kinase 2)
- LOC100305423 (calmodulin-binding receptor-like cytoplasmic kinase)
- LOC100788236 (calmodulin-binding receptor-like cytoplasmic kinase 1)
- LOC100819818 (calmodulin-binding receptor-like cytoplasmic kinase 2)
- LOC100815871 (calmodulin-binding receptor-like cytoplasmic kinase 2)
- glyma.16g034600
- LOC100778378 (pentatricopeptide repeat-containing protein At2g46050, mitochondrial)

MapMan bin: Protein modification > phosphorylation > TKL protein kinase superfamily > receptor-like protein kinase (RLCK-IV)
Identifier: 18.4.1.34
Parent bin: Protein modification > phosphorylation > TKL protein kinase superfamily
